Organism: Colletotrichum chlorophyti. Proteins placed by automatic annotation (unreviewed entries).

Other members. Genes: CCHL11_00236 (A0A1Q8RUL4), CCHL11_02902 (A0A1Q8S166)

Pathway: L-lysine degradation via saccharopine pathway (amino-acid degradation) in Colletotrichum chlorophyti.
